Legionella pneumophila Philadelphia-1
=====================================

Carbohydrate-active enzymes of this genome, by CAZy family (locus or protein name [GenBank protein]).
Taxonomy ID: 446
Lineage: cellular organisms; Bacteria; Pseudomonadati; Pseudomonadota; Gammaproteobacteria; Legionellales; Legionellaceae; Legionella
Glycoside Hydrolases (GH) in 20 proteins; GlycosylTransferases (GT) in 22 proteins; Carbohydrate Esterases (CE) in 2 proteins; Carbohydrate-Binding Modules (CBM) in 5 proteins

GH3
  AVR58_04350 [APT97985.1]
  AVR58_05915 [APT98279.1]
GH5
  AVR58_09565 [APT98960.1]
GH13
  AVR58_12700 [APT99551.1]
  AVR58_08335 [APT98737.1]
  AVR58_08325 [APT98735.1]
GH15
  AVR58_02090 [APT97570.1]
GH18
  AVR58_11080 [APT99249.1]
  AVR58_05520 [APT98206.1]
GH23
  AVR58_03255 [APU00045.1]
GH23+CBM50+CBM50
  AVR58_05555 [APT98212.1]
GH23+CBM50+CBM50+CBM50
  AVR58_06445 [APT98378.1]
GH33
  AVR58_14785 [APT99950.1]
GH73
  AVR58_06080 (FlgJ) [APT98310.1]
GH102
  AVR58_12785 [APT99567.1]
  AVR58_09955 [APT99035.1]
GH103
  AVR58_09340 [APT98922.1]
  AVR58_14675 [APT99929.1]
GHnc
  AVR58_07025 [APT98490.1]
  AVR58_07510 [APT98582.1]
GT2
  AVR58_03815 [APT97885.1]
  AVR58_03805 (fragment) [APT97883.1]
  AVR58_12430 [APT99500.1]
  AVR58_07005 [APT98486.1]
  AVR58_03820 [APT97886.1]
  AVR58_04030 [APT97924.1]
GT4
  AVR58_08135 [APU00089.1]
  AVR58_14570 [APT99908.1]
GT9
  AVR58_13555 [APT99717.1]
GT19
  AVR58_14815 [APT99956.1]
  AVR58_06830 [APT98452.1]
GT28
  AVR58_03965 [APT97913.1]
GT30
  AVR58_11705 [APT99365.1]
GT32
  AVR58_09875 [APT99019.1]
GT51
  AVR58_04555 [APT98024.1]
  AVR58_08295 [APT98730.1]
GT88
  AVR58_07415 [APT98565.1]
  AVR58_06815 [APT98449.1]
  AVR58_14370 [APT99869.1]
GT119
  AVR58_13150 [APT99637.1]
  AVR58_06845 [APT98455.1]
GT121
  AVR58_04035 [APT97925.1]
CE4
  AVR58_08160 [APT98703.1]
CE11
  AVR58_13115 [APT99630.1]
CBM50
  AVR58_13055 [APT99618.1]
  AVR58_13575 [APT99721.1]
  AVR58_06390 [APT98367.1]